Nucleotide Metabolism in Hellea balneolensis DSM 19091
Subsystem of EMBL GEMs Hellea balneolensis DSM 19091, a genome-scale metabolic model of Hellea balneolensis DSM 19091. It holds 3 reactions and 3 genes.
The model file names no subsystems; reactions are grouped by the subsystem or pathway that their identifiers have in BiGG, VMH, KEGG or MetaCyc, so a group may be only a fragment of its pathway.

1. Adenylate kinase (Inorganic triphosphate), EC 2.7.4.3
   AMP + Inorganic triphosphate ⇌ ADP + Diphosphate  (cytosol)
   Genes: WP_084168911.1

2. CMP deaminase, EC 3.5.4.12
   CMP + H+ + H2O → Ammonium + UMP  (cytosol)
   Genes: WP_034388607.1

3. CTP synthase  NH3, EC 6.3.4.2
   ATP + Ammonium + UTP → ADP + CTP + 2 H+ + Phosphate  (cytosol)
   Genes: WP_026940707.1

Genes: WP_084168911.1, WP_034388607.1, WP_026940707.1